Organism: Brachypodium distachyon
Source: MapMan bin assignment (PLAZA 5.0)

Genes assigned to this bin (1):
- LOC100827390 (plastidal glycolate/glycerate translocator 1, chloroplastic)

MapMan bin: Photosynthesis > photorespiration > glycerate:glycolate transporter
Identifier: 1.3.8
Parent bin: Photosynthesis > photorespiration
